One subsystem of AGORA2 Bifidobacterium breve ACS 071 V Sch8b, a genome-scale metabolic model of Bifidobacterium breve ACS 071 V Sch8b, version 2.01: 12 reactions and 16 genes.

- Amide + H2O ⇌ R total + Ammonium in the cytosol. Amide hydrolase, encoded by WP_014483762.1 or HMPREF9228_RS04310.
- 2,3-bisphosphonato-D-glycerate(5-) + ATP + H+ ⇌ ADP + Cyclic 2,3-bisphospho-D-glycerate + phosphate in the cytosol. cyclic 2,3-diphosphoglycerate synthase, encoded by HMPREF9228_RS05365 or WP_032739111.1.
- L-arginine + Glyceraldehyde 3-phosphate ⇌ H+ + L-N2-(2-Carboxyethyl)arginine + phosphate in the cytosol. D-Glyceraldehyde 3-phosphate phosphatase, encoded by HMPREF9228_RS08870 or WP_003829734.1.
- CO2 + H2O ⇌ H+ + Bicarbonate in the cytosol. Carboxylic Acid Dissociation (EC 4.2.1.1), encoded by HMPREF9228_RS00110 or WP_014483220.1.
- Peptidylproline-(Omega=0) ⇌ Peptidylproline-(Omega=180) in the cytosol. Peptidylproline Cis-Trans-Isomerase (EC 5.2.1.8), encoded by WP_014483902.1 or WP_014483420.1.
- tRNA-Containing-N7-Methylguanine + S-Adenosyl-L-homocysteine + H+ ⇌ tRNA-Guanine + S-Adenosyl-L-methionine in the cytosol. S-Adenosyl-L-Methionine:tRNA Guanine N7-Methyltransferase; (EC 2.1.1.33), encoded by WP_013140109.1.
- tRNA-Uridine + S-Adenosyl-L-methionine ⇌ 5-Methylthioadenosine + 5 H+ + tRNA 3-(3-amino-3-carboxypropyl)-uridine in the cytosol. S-Adenosyl-L-methionine:tRNA-uridine 3-(3-amino-3-carboxypropyl)transferase, encoded by HMPREF9228_RS03390.
- 2-Hydroxymethylnaphthalene + NAD+ ⇌ 2-Naphthaldehyde + H+ + NADH in the cytosol. alcohol:NAD+ oxidoreductase, encoded by WP_003829871.1 or HMPREF9228_RS08215 or WP_014483627.1.
- 1-Hydroxymethylnaphthalene + NAD+ ⇌ 1-Naphthaldehyde + H+ + NADH in the cytosol. alcohol:NAD+ oxidoreductase, encoded by WP_003829871.1 or HMPREF9228_RS08215 or WP_014483627.1.
- Primary alcohol + NAD+ ⇌ Aldehyde + H+ + NADH in the cytosol. primary_alcohol:NAD+ oxidoreductase, encoded by WP_014483627.1 or WP_003829871.1 or HMPREF9228_RS08215.
- [Acetyl-CoA carboxylase] phosphate + H2O ⇌ [Acetyl-CoA carboxylase] + H+ + phosphate in the cytosol. [Acetyl-CoA carboxylase] phosphate phosphohydrolase, encoded by WP_003831690.1.
- Secondary alcohol + NAD+ ⇌ H+ + Ketone + NADH in the cytosol. Secondary_alcohol:NAD+ oxidoreductase, encoded by WP_014483627.1 or WP_003829871.1 or HMPREF9228_RS08215.

Genes: WP_014483762.1, HMPREF9228_RS04310, HMPREF9228_RS05365, WP_032739111.1, HMPREF9228_RS08870, WP_003829734.1, HMPREF9228_RS00110, WP_014483220.1, WP_014483902.1, WP_014483420.1, WP_013140109.1, WP_003829871.1, HMPREF9228_RS08215, WP_014483627.1, WP_003831690.1, HMPREF9228_RS03390

Subsystem: Miscellaneous